IMP biosynthesis via salvage pathway in Nocardia otitidiscaviarum

Class: Purine metabolism. Proteins placed by automatic annotation (unreviewed entries).

Sub-pathway: IMP from hypoxanthine
Step 1 of 1: hypoxanthine phosphoribosyltransferase (EC 2.4.2.8). Genes: hpt (NCTC1934_02126, A0A378YG52)
  IMP + diphosphate = hypoxanthine + 5-phospho-alpha-D-ribose 1-diphosphate [RHEA:17973]
  GMP + diphosphate = guanine + 5-phospho-alpha-D-ribose 1-diphosphate [RHEA:25424]
